# Fructose and mannose metabolism - Mya arenaria (softshell)
KEGG pathway maea00051
Organism: Mya arenaria (softshell) (Eukaryotes > Animals > other Protostomes > Mollusks)
Derived from the reference map by orthology, which does not show that the pathway is active here.
Only part of this genome's gene assignments is listed here.
Class: Metabolism > Carbohydrate metabolism

GDP-Man biosynthesis, Man => GDP-Man (module M01015, complete in this genome):
Step 1: D-Mannose => D-Mannose 6-phosphate. ATP + D-Mannose <=> ADP + D-Mannose 6-phosphate (R01326, EC 2.7.1.1). Catalysed by hexokinase: 128211358, 128236982, 128238654.
Step 2: D-Mannose 6-phosphate <=> D-Mannose 1-phosphate (R01818, EC 5.4.2.8). Catalysed by phosphomannomutase: 128209345, 128209888.
Step 3: D-Mannose 1-phosphate => GDP-mannose. GTP + D-Mannose 1-phosphate <=> Diphosphate + GDP-mannose (R00885, EC 2.7.7.13). Catalysed by mannose-1-phosphate guanylyltransferase: 128216647, 128240611.

GDP-L-Fuc biosynthesis, GDP-Man => GDP-L-Fuc (module M01016, complete in this genome):
Step 1: GDP-mannose => GDP-4-dehydro-6-deoxy-D-mannose. GDP-mannose <=> GDP-4-dehydro-6-deoxy-D-mannose + H2O (R00888, EC 4.2.1.47). Catalysed by GDPmannose 4,6-dehydratase: 128243789.
Step 2: GDP-4-dehydro-6-deoxy-D-mannose => GDP-L-fucose. GDP-L-fucose + NADP+ <=> GDP-4-dehydro-6-deoxy-D-mannose + NADPH + H+ (R05692, EC 1.1.1.271). Catalysed by GDP-L-fucose synthase: 128236558.

Further reactions:
D-Fructose 6-phosphate <=> D-Mannose 6-phosphate. D-Mannose 6-phosphate <=> D-Fructose 6-phosphate (R00772, EC 5.3.1.8). Catalysed by mannose-6-phosphate isomerase: 128220635.
D-Fructose => D-Fructose 6-phosphate. ATP + D-Fructose <=> ADP + D-Fructose 6-phosphate (R00760, EC 2.7.1.1). Catalysed by hexokinase: 128211358, 128236982, 128238654.
D-Fructose 6-phosphate => D-Fructose 1,6-bisphosphate. ATP + D-Fructose 6-phosphate <=> ADP + D-Fructose 1,6-bisphosphate (R00756, EC 2.7.1.11). Catalysed by 6-phosphofructokinase 1: 128205382.
D-Fructose 1,6-bisphosphate => D-Fructose 6-phosphate. D-Fructose 1,6-bisphosphate + H2O <=> D-Fructose 6-phosphate + Orthophosphate (R00762, EC 3.1.3.11). Catalysed by fructose-1,6-bisphosphatase I: 128228463.
D-Fructose 1,6-bisphosphate <=> D-Glyceraldehyde 3-phosphate. D-Fructose 1,6-bisphosphate <=> Glycerone phosphate + D-Glyceraldehyde 3-phosphate (R01068, EC 4.1.2.13). Catalysed by fructose-bisphosphate aldolase, class I: 128231699, 128231979.
D-Glyceraldehyde 3-phosphate <=> Glycerone phosphate (R01015, EC 5.3.1.1). Catalysed by triosephosphate isomerase (TIM): 128245398.
beta-D-Fructose 2,6-bisphosphate => D-Fructose 6-phosphate. beta-D-Fructose 2,6-bisphosphate + H2O <=> D-Fructose 6-phosphate + Orthophosphate (R00763, EC 3.1.3.46). Catalysed by 6-phosphofructo-2-kinase / fructose-2,6-biphosphatase 2: 128216928.
D-Fructose 1-phosphate <=> Glycerone phosphate + D-Glyceraldehyde (R02568, EC 4.1.2.13). Catalysed by fructose-bisphosphate aldolase, class I: 128231699, 128231979.
D-Glyceraldehyde => D-Glyceraldehyde 3-phosphate. ATP + D-Glyceraldehyde <=> ADP + D-Glyceraldehyde 3-phosphate (R01059, EC 2.7.1.28). Catalysed by triose/dihydroxyacetone kinase / FAD-AMP lyase (cyclizing): 128208771.
L-Rhamnonate => 2-Dehydro-3-deoxy-L-rhamnonate. L-Rhamnonate <=> 2-Dehydro-3-deoxy-L-rhamnonate + H2O (R03774, EC 4.2.1.90). Catalysed by L-rhamnonate dehydratase: 128223030.
alpha-D-Glucose <=> D-Fructose (R00878, EC 5.3.1.5). Catalysed by xylose isomerase: 128222730.
L-Fucose => L-Fucono-1,5-lactone. L-Fucose + NAD+ <=> L-Fucono-1,5-lactone + NADH + H+ (R08926, EC 1.1.1.122). Catalysed by D-threo-aldose 1-dehydrogenase: 128231796.
L-Fuconate => 2-Dehydro-3-deoxy-L-fuconate. L-Fuconate <=> 2-Dehydro-3-deoxy-L-fuconate + H2O (R03688, EC 4.2.1.68). Catalysed by L-fuconate dehydratase: 128215591.
alpha-L-Fucopyranose <=> beta-L-Fucopyranose (R10764, EC 5.1.3.29). Catalysed by L-fucose mutarotase: 128212249.

Modules complete in this genome:
GDP-L-Fuc biosynthesis, GDP-Man => GDP-L-Fuc (M01016)
GDP-Man biosynthesis, Man => GDP-Man (M01015)
GDP-Man biosynthesis, Fru-6P => GDP-Man (M01000)
